DTMP biosynthesis via salvage pathway in Xenorhabdus vietnamensis

Class: Pyrimidine metabolism. Proteins placed by automatic annotation (unreviewed entries).

Sub-pathway: dTMP from thymine
Step 1 of 2: thymidine phosphorylase (EC 2.4.2.4); pyrimidine-nucleoside phosphorylase (EC 2.4.2.2). Genes: deoA (Xvie_00059, A0A1Y2SL02)
  thymidine + phosphate = 2-deoxy-alpha-D-ribose 1-phosphate + thymine [RHEA:16037]
